Galactose metabolism in Caldisphaera lagunensis DSM 15908
Subsystem of KBase model GCF_000317795.1, a genome-scale metabolic model of Caldisphaera lagunensis DSM 15908. It holds 3 reactions and 4 genes.
The model file names no subsystems; reactions are grouped by the subsystem or pathway that their identifiers have in BiGG, VMH, KEGG or MetaCyc, so a group may be only a fragment of its pathway.

1. UDPglucose 4-epimerase (rxn00214_c0), EC 5.1.3.2
   UDP-glucose <=> UDP-galactose  (cytosol)
   Genes: CALAG_RS07525 and CALAG_RS05240
   KEGG R00291

2. UTP:alpha-D-galactose-1-phosphate uridylyltransferase (rxn00355_c0), EC 2.7.7.10
   UTP + D-Galactose 1-phosphate <=> PPi + UDP-galactose  (cytosol)
   Genes: galT
   KEGG R00502

3. ATP:D-galactose 1-phosphotransferase (rxn00808_c0), EC 2.7.1.6
   ATP + Galactose <=> ADP + H+ + D-Galactose 1-phosphate  (cytosol)
   Genes: CALAG_RS04640
   KEGG R01092